CTP biosynthesis via de novo pathway in Parasphaerochaeta coccoides DSM 17374

Class: Pyrimidine metabolism. Proteins placed by automatic annotation (unreviewed entries).

Sub-pathway: UDP from UMP (UMPK route)
Step 1 of 1: UMP kinase (EC 2.7.4.22). Genes: Spico_1056 (F4GK81)
  UMP + ATP = UDP + ADP [RHEA:24400]

Sub-pathway: CTP from UDP
Step 2 of 2: CTP synthase (glutamine hydrolyzing) (EC 6.3.4.2). Genes: pyrG (Spico_1784, F4GLU1)
  UTP + L-glutamine + ATP + H2O = CTP + L-glutamate + ADP + phosphate + 2 H(+) [RHEA:26426]
  L-glutamine + H2O = L-glutamate + NH4(+) [RHEA:15889]
  UTP + NH4(+) + ATP = CTP + ADP + phosphate + 2 H(+) [RHEA:16597]
